MapMan bin: DNA damage response > homologous recombination repair (HR) > BRCC DNA-damage response complex > component BRCA2
Species: Coffea canephora
Database: MapMan bin assignment (PLAZA 5.0)
Identifier: 14.3.2.1
Parent bin: DNA damage response > homologous recombination repair (HR) > BRCC DNA-damage response complex

Genes assigned to this bin (1):
- Cc06_g00810
